Regulon: LOC103335689 targets
Species: Prunus mume
Database: PlantRegMap
Method: promoter scan with the factor's binding motif, no further support

Genes with the motif in their promoter (683):
ETR1, LOC103318540, LOC103318588, LOC103318626, LOC103318723, LOC103318724, LOC103318730, LOC103318753, LOC103318776, LOC103318933, LOC103319061, LOC103319226, LOC103319308, LOC103319371, LOC103319413, LOC103319431, LOC103319448, LOC103319486, LOC103319501, LOC103319513, LOC103319541, LOC103319543, LOC103319566, LOC103319619, LOC103319634,
LOC103319682, LOC103319716, LOC103319749, LOC103319784, LOC103319827, LOC103319944, LOC103319973, LOC103319980, LOC103320011, LOC103320032, LOC103320057, LOC103320126, LOC103320128, LOC103320184, LOC103320230, LOC103320249, LOC103320304, LOC103320325, LOC103320377, LOC103320403, LOC103320427, LOC103320429, LOC103320431, LOC103320444, LOC103320453,
LOC103320454, LOC103320527, LOC103320593, LOC103320610, LOC103320625, LOC103320646, LOC103320684, LOC103320776, LOC103320780, LOC103320807, LOC103320826, LOC103320844, LOC103320851, LOC103320877, LOC103320879, LOC103320936, LOC103320946, LOC103320949, LOC103320981, LOC103321002, LOC103321051, LOC103321082, LOC103321138, LOC103321152, LOC103321166,
LOC103321188, LOC103321224, LOC103321255, LOC103321316, LOC103321361, LOC103321403, LOC103321418, LOC103321444, LOC103321445, LOC103321541, LOC103321570, LOC103321573, LOC103321662, LOC103321800, LOC103321822, LOC103321853, LOC103321876, LOC103321919, LOC103322040, LOC103322116, LOC103322141, LOC103322158, LOC103322175, LOC103322187, LOC103322188,
LOC103322193, LOC103322200, LOC103322202, LOC103322223, LOC103322306, LOC103322381, LOC103322493, LOC103322511, LOC103322575, LOC103322582, LOC103322585, LOC103322594, LOC103322855, LOC103322886, LOC103322904, LOC103322910, LOC103322949, LOC103323087, LOC103323114, LOC103323120, LOC103323133, LOC103323158, LOC103323175, LOC103323212, LOC103323239,
LOC103323250, LOC103323267, LOC103323297, LOC103323303, LOC103323310, LOC103323328, LOC103323407, LOC103323453, LOC103323476, LOC103323496, LOC103323538, LOC103323620, LOC103323709, LOC103323797, LOC103323804, LOC103323812, LOC103323890, LOC103323892, LOC103323924, LOC103323951, LOC103323959, LOC103323990, LOC103324021, LOC103324037, LOC103324060,
LOC103324095, LOC103324103, LOC103324163, LOC103324205, LOC103324216, LOC103324230, LOC103324235, LOC103324253, LOC103324264, LOC103324284, LOC103324393, LOC103324528, LOC103324539, LOC103324558, LOC103324645, LOC103324648, LOC103324673, LOC103324685, LOC103324743, LOC103324751, LOC103324801, LOC103324823, LOC103324844, LOC103324851, LOC103324856,
LOC103324865, LOC103324895, LOC103324916, LOC103324944, LOC103324979, LOC103325028, LOC103325030, LOC103325136, LOC103325146, LOC103325188, LOC103325230, LOC103325311, LOC103325334, LOC103325358, LOC103325413, LOC103325558, LOC103325570, LOC103325637, LOC103325688, LOC103325700, LOC103325795, LOC103325865, LOC103325889, LOC103325971, LOC103326010,
LOC103326145, LOC103326295, LOC103326325, LOC103326336, LOC103326360, LOC103326383, LOC103326386, LOC103326443, LOC103326675, LOC103326732, LOC103326937, LOC103326969, LOC103326996, LOC103327007, LOC103327008, LOC103327078, LOC103327094, LOC103327142, LOC103327145, LOC103327150, LOC103327164, LOC103327207, LOC103327229, LOC103327257, LOC103327274,
LOC103327275, LOC103327313, LOC103327384, LOC103327431, LOC103327561, LOC103327651, LOC103327683, LOC103327718, LOC103327807, LOC103327844, LOC103327849, LOC103327929, LOC103327941, LOC103328168, LOC103328170, LOC103328212, LOC103328216, LOC103328386, LOC103328462, LOC103328479, LOC103328489, LOC103328577, LOC103328655, LOC103328657, LOC103328727,
LOC103328759, LOC103328765, LOC103328768, LOC103328824, LOC103328847, LOC103328884, LOC103328947, LOC103328978, LOC103328996, LOC103329017, LOC103329044, LOC103329207, LOC103329241, LOC103329275, LOC103329384, LOC103329386, LOC103329430, LOC103329439, LOC103329440, LOC103329571, LOC103329641, LOC103329642, LOC103329660, LOC103329736, LOC103329738,
LOC103329752, LOC103329780, LOC103329858, LOC103329906, LOC103329920, LOC103330004, LOC103330020, LOC103330036, LOC103330056, LOC103330114, LOC103330142, LOC103330150, LOC103330164, LOC103330172, LOC103330178, LOC103330202, LOC103330289, LOC103330308, LOC103330318, LOC103330345, LOC103330374, LOC103330628, LOC103330636, LOC103330666, LOC103330713,
LOC103330758, LOC103330759, LOC103330833, LOC103330841, LOC103330921, LOC103330939, LOC103330954, LOC103331021, LOC103331113, LOC103331114, LOC103331126, LOC103331175, LOC103331218, LOC103331227, LOC103331234, LOC103331248, LOC103331251, LOC103331352, LOC103331658, LOC103331682, LOC103331744, LOC103331913, LOC103331956, LOC103331991, LOC103331995,
LOC103331999, LOC103332029, LOC103332033, LOC103332073, LOC103332089, LOC103332145, LOC103332184, LOC103332259, LOC103332290, LOC103332294, LOC103332309, LOC103332323, LOC103332326, LOC103332354, LOC103332397, LOC103332418, LOC103332481, LOC103332558, LOC103332574, LOC103332599, LOC103332615, LOC103332625, LOC103332669, LOC103332812, LOC103332872,
LOC103332883, LOC103332884, LOC103332920, LOC103332921, LOC103332964, LOC103333021, LOC103333036, LOC103333079, LOC103333202, LOC103333209, LOC103333235, LOC103333247, LOC103333290, LOC103333298, LOC103333313, LOC103333342, LOC103333384, LOC103333411, LOC103333450, LOC103333482, LOC103333484, LOC103333539, LOC103333540, LOC103333541, LOC103333547,
LOC103333568, LOC103333571, LOC103333581, LOC103333608, LOC103333650, LOC103333673, LOC103333706, LOC103333714, LOC103333718, LOC103333731, LOC103333768, LOC103333870, LOC103333878, LOC103333898, LOC103333922, LOC103333923, LOC103333930, LOC103334006, LOC103334041, LOC103334115, LOC103334150, LOC103334175, LOC103334177, LOC103334206, LOC103334343,
LOC103334379, LOC103334400, LOC103334413, LOC103334456, LOC103334457, LOC103334459, LOC103334496, LOC103334512, LOC103334571, LOC103334845, LOC103334884, LOC103334913, LOC103334970, LOC103334980, LOC103334996, LOC103335010, LOC103335102, LOC103335104, LOC103335131, LOC103335142, LOC103335148, LOC103335153, LOC103335193, LOC103335219, LOC103335274,
LOC103335294, LOC103335295, LOC103335317, LOC103335357, LOC103335408, LOC103335436, LOC103335465, LOC103335466, LOC103335508, LOC103335607, LOC103335640, LOC103335641, LOC103335661, LOC103335692, LOC103335711, LOC103335716, LOC103335744, LOC103335758, LOC103335823, LOC103335871, LOC103335884, LOC103335959, LOC103336116, LOC103336119, LOC103336139,
LOC103336210, LOC103336317, LOC103336367, LOC103336389, LOC103336397, LOC103336409, LOC103336575, LOC103336576, LOC103336602, LOC103336641, LOC103336642, LOC103336657, LOC103336753, LOC103336820, LOC103336847, LOC103336848, LOC103336928, LOC103336954, LOC103336975, LOC103336976, LOC103337013, LOC103337021, LOC103337022, LOC103337045, LOC103337069,
LOC103337071, LOC103337083, LOC103337105, LOC103337140, LOC103337148, LOC103337167, LOC103337184, LOC103337503, LOC103337579, LOC103337637, LOC103337674, LOC103337724, LOC103337750, LOC103337816, LOC103337822, LOC103337856, LOC103337879, LOC103337917, LOC103338023, LOC103338046, LOC103338056, LOC103338084, LOC103338094, LOC103338111, LOC103338141,
LOC103338190, LOC103338275, LOC103338347, LOC103338409, LOC103338463, LOC103338504, LOC103338512, LOC103338523, LOC103338524, LOC103338616, LOC103338640, LOC103338686, LOC103338688, LOC103338786, LOC103338902, LOC103338940, LOC103338980, LOC103338991, LOC103339011, LOC103339085, LOC103339114, LOC103339130, LOC103339188, LOC103339203, LOC103339380,
LOC103339404, LOC103339420, LOC103339426, LOC103339467, LOC103339533, LOC103339587, LOC103339595, LOC103339617, LOC103339683, LOC103339685, LOC103339726, LOC103339735, LOC103339747, LOC103339773, LOC103339939, LOC103339979, LOC103339993, LOC103340007, LOC103340041, LOC103340045, LOC103340063, LOC103340068, LOC103340073, LOC103340080, LOC103340161,
LOC103340220, LOC103340271, LOC103340346, LOC103340359, LOC103340378, LOC103340414, LOC103340485, LOC103340549, LOC103340581, LOC103340659, LOC103340723, LOC103340724, LOC103340769, LOC103340790, LOC103340869, LOC103340914, LOC103340922, LOC103340986, LOC103340988, LOC103341025, LOC103341112, LOC103341131, LOC103341174, LOC103341222, LOC103341224,
LOC103341258, LOC103341319, LOC103341383, LOC103341535, LOC103341587, LOC103341648, LOC103341669, LOC103341711, LOC103341726, LOC103341746, LOC103341764, LOC103341844, LOC103341956, LOC103341962, LOC103341992, LOC103342019, LOC103342049, LOC103342132, LOC103342189, LOC103342195, LOC103342196, LOC103342229, LOC103342236, LOC103342239, LOC103342252,
LOC103342321, LOC103342424, LOC103342444, LOC103342463, LOC103342512, LOC103342540, LOC103342622, LOC103342764, LOC103342805, LOC103342815, LOC103342850, LOC103342865, LOC103342912, LOC103342915, LOC103342924, LOC103342939, LOC103342951, LOC103342970, LOC103343165, LOC103343223, LOC103343430, LOC103343487, LOC103343515, LOC103343531, LOC103343628,
LOC103343976, LOC103343997, LOC103344047, LOC103344056, LOC103344107, LOC103344116, LOC103344133, LOC103344135, LOC103344142, LOC103344167, LOC103344174, LOC103344193, LOC103344251, LOC103344256, LOC103344349, LOC103344392, LOC103344498, LOC103344590, LOC103344603, LOC103344610, LOC103344621, LOC103344648, LOC103344673, LOC107880083, LOC107880106,
LOC107880136, LOC107880236, LOC107880263, LOC107880513, LOC107880523, LOC107880561, LOC107880650, LOC107880651, LOC107880757, LOC107880767, LOC107880954, LOC107881076, LOC107881135, LOC107881157, LOC107881206, LOC107881250, LOC107881323, LOC107881351, LOC107881356, LOC107881407, LOC107881489, LOC107881490, LOC107881564, LOC107881593, LOC107881888,
LOC107881944, LOC107881971, TRNAA-AGC, TRNAC-GCA, TRNAH-GUG, TRNAK-CUU, TRNAL-UAG, TRNAS-AGA
